3-methylthiopropanoate biosynthesis

Organism: Cucumis melo
Source: MuskmelonCyc enzyme list, placed on PMN pathways by enzyme name (computationally predicted pathway/genome database)

Steps:
1. 1,2-dihydroxy-5-(methylsulfanyl)pent-1-en-3-one + dioxygen => H+ + 3-(methylsulfanyl)propanoate + formate + carbon monoxide (EC 1.13.11.53; R146-RXN)
   enzyme: 1,2-dihydroxy-5-(methylthio)pent-1-en-3-one:oxygen oxidoreductase (formate- and CO-forming), encoded by MELO3C006502.2

Genes (1): MELO3C006502.2

Identifier: PWY-5389
Synonyms: methylthiopropionate biosynthesis
Pathway class: Sulfur-Containing Secondary Compound Biosynthesis
Evidence in the reference record: computational

Summary (from the reference record of this pathway):
General Background 3-Methylthiopropionate is produced by several routes: (i) catabolism of methionine [PMID 479166], (ii) demethylation of dimethylsulfoniopropionate in bacteria [PMID 8899985] or (iii) a shunt route of the methylthiopropionate biosynthesis. In the latter route, represented here, 1,2-dihydroxy-3-keto-5-methylthiopentene is oxidized to formate and 3-methylthioproprionate. The purpose of this shunt route, also known as the off-pathway reaction of methionine salvage, is yet unknown; it has been postulated that it might provide a mechanism for regulating methionine levels in vivo [PMID 11371200]. This Pathway in Plants: In plants, the production of 3-methylthiopropionate remains uncertain. Indeed, this compound is cytotoxic to plant cells and has been reported in leaves of cassava infected by Xanthomonas campestris as a blight-inducing toxin. and is produced by phytopathogens and by soil-organisms for which it is described as an antimicrobial substance that also affects the growth of plant seedlings [PMID 12715879]. Key Notes on the plant Enzymes: The enzyme responsible for the formation of 3-S-methylmercaptopropionate is acireductone dioxygenase. This enzyme has been found in a number of species and has been shown to be involved in the catalysis of two reactions: the Fe2+-dependent conversion of 1,2-dihydroxy-5-(methylthio)pent-1-en-3-one into 2-oxo-4-methylthiobutanoate (EC 1.13.11.53) and the Ni2+-dependent conversion of the same substrate into 3-S-methylmercaptopropionate (EC 1.13.11.54) [PMID 16989860]. This enzyme has been characterized for Klebsiella pneumoniae (see acireductone dioxygenase [Ni(II)-requiring]) and in rice. The latter was shown to catalyze mostly the Fe2+-acireductone dioxygenase step. Indeed, this enzyme appears to have a preference for Fe2+ rather than Ni2+ suggesting it might be involved mostly in the methionine salvage I (bacteria and plants) rather than the shunt pathway producing the cytotoxic compound 3-S-methylthiopropionate [PMID 16297065].
